AGORA2 Campylobacter subantarcticus LMG 24377: Purine catabolism
Organism: Campylobacter subantarcticus LMG 24377
7 reactions and 4 genes.

1. 5aizc decarboxylase, EC 4.1.1.21
   5-amino-1-(5-phospho-D-ribosyl)imidazole-4-carboxylate + H+ -> 5-amino-1-(5-phospho-D-ribosyl)imidazole + CO2  (cytosol)
   Genes: CSUB8523_RS06400 or CSUB8523_RS06400

2. 5-Nucleotidase (IMP), EC 3.1.3.5, 3.1.3.99
   H2O + IMP -> Inosine + phosphate  (cytosol)
   Genes: CSUB8523_RS08350 or CSUB8523_RS00880

3. Purine-Nucleoside Phosphorylase (Inosine), EC 2.4.2.1, 2.4.2.15
   Inosine + phosphate <-> Hypoxanthine + alpha-D-Ribose 1-phosphate  (cytosol)
   Genes: CSUB8523_RS00090

4. Purine-Nucleoside Phosphorylase (Deoxyinosine), EC 2.4.2.1, 2.4.2.4
   Deoxyinosine + phosphate <-> 2-Deoxy-D-ribose 1-phosphate + Hypoxanthine  (cytosol)
   Genes: CSUB8523_RS00090

5. Purine-Nucleoside Phosphorylase (Deoxyadenosine), EC 2.4.2.1
   2-deoxyadenosine + phosphate <-> 2-Deoxy-D-ribose 1-phosphate + Adenine  (cytosol)
   Genes: CSUB8523_RS00090

6. Purine-Nucleoside Phosphorylase (Deoxyguanosine), EC 2.4.2.1, 2.4.2.4
   Deoxyguanosine + phosphate <-> 2-Deoxy-D-ribose 1-phosphate + Guanine  (cytosol)
   Genes: CSUB8523_RS00090

7. Purine-Nucleoside Phosphorylase (Guanosine), EC 2.4.2.1, 2.4.2.15
   Guanosine + phosphate <-> Guanine + alpha-D-Ribose 1-phosphate  (cytosol)
   Genes: CSUB8523_RS00090

Genes: CSUB8523_RS06400, CSUB8523_RS08350, CSUB8523_RS00880, CSUB8523_RS00090